# Purine metabolism - Corynebacterium glucuronolyticum
KEGG pathway cglu00230
Organism: Corynebacterium glucuronolyticum (Prokaryotes > Bacteria > Actinomycetota > Corynebacterium)
The steps and any description are KEGG's general ones. This genome's genes are matched to them by orthology.
Class: Metabolism > Nucleotide metabolism

[De novo purine biosynthesis, PRPP + glutamine => IMP (module M00048, complete in this genome)]
(1) 5-Phospho-alpha-D-ribose 1-diphosphate + L-Glutamine => 5-Phosphoribosylamine. 5-Phosphoribosylamine + Diphosphate + L-Glutamate <=> L-Glutamine + 5-Phospho-alpha-D-ribose 1-diphosphate + H2O (R01072, EC 2.4.2.14). Catalysed by amidophosphoribosyltransferase: I6J20_12335.
(2) 5-Phosphoribosylamine => 5'-Phosphoribosylglycinamide. ATP + 5-Phosphoribosylamine + Glycine <=> ADP + Orthophosphate + 5'-Phosphoribosylglycinamide (R04144, EC 6.3.4.13). Catalysed by phosphoribosylamine---glycine ligase: purD (I6J20_12225).
(3) 5'-Phosphoribosylglycinamide => 5'-Phosphoribosyl-N-formylglycinamide. 10-Formyltetrahydrofolate + 5'-Phosphoribosylglycinamide <=> Tetrahydrofolate + 5'-Phosphoribosyl-N-formylglycinamide (R04325, EC 2.1.2.2). Catalysed by phosphoribosylglycinamide formyltransferase 1: I6J20_05925. Alternatively: Formate + ATP + 5'-Phosphoribosylglycinamide <=> ADP + Orthophosphate + 5'-Phosphoribosyl-N-formylglycinamide (R06974, EC 6.3.1.21). Catalysed by phosphoribosylglycinamide formyltransferase 2: I6J20_11525.
(4) 5'-Phosphoribosyl-N-formylglycinamide => 2-(Formamido)-N1-(5'-phosphoribosyl)acetamidine. ATP + 5'-Phosphoribosyl-N-formylglycinamide + L-Glutamine + H2O <=> ADP + Orthophosphate + 2-(Formamido)-N1-(5'-phosphoribosyl)acetamidine + L-Glutamate (R04463, EC 6.3.5.3). Catalysed by phosphoribosylformylglycinamidine synthase: I6J20_04780.
(5) 2-(Formamido)-N1-(5'-phosphoribosyl)acetamidine => Aminoimidazole ribotide. ATP + 2-(Formamido)-N1-(5'-phosphoribosyl)acetamidine <=> ADP + Orthophosphate + Aminoimidazole ribotide (R04208, EC 6.3.3.1). Catalysed by phosphoribosylformylglycinamidine cyclo-ligase: I6J20_12340.
(6) Aminoimidazole ribotide => 5-Carboxyamino-1-(5-phospho-D-ribosyl)imidazole. ATP + Aminoimidazole ribotide + HCO3- <=> ADP + Orthophosphate + 5-Carboxyamino-1-(5-phospho-D-ribosyl)imidazole (R07404, EC 6.3.4.18). Catalysed by 5-(carboxyamino)imidazole ribonucleotide synthase: I6J20_06755.
(7) 5-Carboxyamino-1-(5-phospho-D-ribosyl)imidazole <=> 1-(5-Phospho-D-ribosyl)-5-amino-4-imidazolecarboxylate (R07405, EC 5.4.99.18). Catalysed by 5-(carboxyamino)imidazole ribonucleotide mutase: purE (I6J20_06750).
(8) 1-(5-Phospho-D-ribosyl)-5-amino-4-imidazolecarboxylate <=> 1-(5'-Phosphoribosyl)-5-amino-4-(N-succinocarboxamide)-imidazole. ATP + 1-(5-Phospho-D-ribosyl)-5-amino-4-imidazolecarboxylate + L-Aspartate <=> ADP + Orthophosphate + 1-(5'-Phosphoribosyl)-5-amino-4-(N-succinocarboxamide)-imidazole (R04591, EC 6.3.2.6). Catalysed by phosphoribosylaminoimidazole-succinocarboxamide synthase: I6J20_12245.
(9) 1-(5'-Phosphoribosyl)-5-amino-4-(N-succinocarboxamide)-imidazole <=> 1-(5'-Phosphoribosyl)-5-amino-4-imidazolecarboxamide. 1-(5'-Phosphoribosyl)-5-amino-4-(N-succinocarboxamide)-imidazole <=> Fumarate + 1-(5'-Phosphoribosyl)-5-amino-4-imidazolecarboxamide (R04559, EC 4.3.2.2). Catalysed by adenylosuccinate lyase: I6J20_12230.
(10) 1-(5'-Phosphoribosyl)-5-amino-4-imidazolecarboxamide => 1-(5'-Phosphoribosyl)-5-formamido-4-imidazolecarboxamide. 10-Formyltetrahydrofolate + 1-(5'-Phosphoribosyl)-5-amino-4-imidazolecarboxamide <=> Tetrahydrofolate + 1-(5'-Phosphoribosyl)-5-formamido-4-imidazolecarboxamide (R04560, EC 2.1.2.3). Catalysed by phosphoribosylaminoimidazolecarboxamide formyltransferase / IMP cyclohydrolase: purH (I6J20_05920).
(11) 1-(5'-Phosphoribosyl)-5-formamido-4-imidazolecarboxamide <=> IMP. IMP + H2O <=> 1-(5'-Phosphoribosyl)-5-formamido-4-imidazolecarboxamide (R01127, EC 3.5.4.10). Catalysed by phosphoribosylaminoimidazolecarboxamide formyltransferase / IMP cyclohydrolase: purH.

[Guanine ribonucleotide biosynthesis, IMP => GDP,GTP (module M00050, complete in this genome)]
(1) IMP => Xanthosine 5'-phosphate. IMP + NAD+ + H2O <=> Xanthosine 5'-phosphate + NADH + H+ (R01130, EC 1.1.1.205). Catalysed by IMP dehydrogenase: I6J20_07030, guaB (I6J20_07035).
(2) Xanthosine 5'-phosphate => GMP. ATP + Xanthosine 5'-phosphate + Ammonia <=> AMP + Diphosphate + GMP (R01230, EC 6.3.5.2). Catalysed by GMP synthase (glutamine-hydrolysing): I6J20_03505, guaA (I6J20_07015). Alternatively: ATP + Xanthosine 5'-phosphate + L-Glutamine + H2O <=> AMP + Diphosphate + GMP + L-Glutamate (R01231, EC 6.3.5.2). Catalysed by GMP synthase (glutamine-hydrolysing): I6J20_03505, guaA.
(3) GMP <=> GDP. ATP + GMP <=> ADP + GDP (R00332, EC 2.7.4.8). Catalysed by guanylate kinase: gmk (I6J20_03220).
(4) GDP <=> GTP. ATP + GDP <=> ADP + GTP (R00330, EC 2.7.4.6). Catalysed by nucleoside-diphosphate kinase: ndk (I6J20_00835).

[Adenine ribonucleotide biosynthesis, IMP => ADP,ATP (module M00049, complete in this genome)]
(1) IMP => N6-(1,2-Dicarboxyethyl)-AMP. GTP + IMP + L-Aspartate <=> GDP + Orthophosphate + N6-(1,2-Dicarboxyethyl)-AMP (R01135, EC 6.3.4.4). Catalysed by adenylosuccinate synthase: I6J20_11510.
(2) N6-(1,2-Dicarboxyethyl)-AMP => AMP. N6-(1,2-Dicarboxyethyl)-AMP <=> Fumarate + AMP (R01083, EC 4.3.2.2). Catalysed by adenylosuccinate lyase: I6J20_12230.
(3) AMP <=> ADP. ATP + AMP <=> 2 ADP (R00127, EC 2.7.4.3). Catalysed by adenylate kinase: I6J20_07295.
(4) ADP <=> ATP. ATP + NDP <=> ADP + Nucleoside triphosphate (R00331, EC 2.7.4.6). Catalysed by nucleoside-diphosphate kinase: ndk.

[Deoxyribonucleotide biosynthesis, ADP/GDP/CDP/UDP => dATP/dGTP/dCTP/dUTP (module M00053, complete in this genome)]
(1) ADP => dADP. dADP + Thioredoxin disulfide + H2O <=> Thioredoxin + ADP (R02017, EC 1.17.4.1). Catalysed by ribonucleoside-diphosphate reductase alpha chain: nrdE (I6J20_00165); ribonucleoside-diphosphate reductase beta chain: nrdF (I6J20_00175).
(2) dADP <=> dATP. ATP + dADP <=> ADP + dATP (R01137, EC 2.7.4.6). Catalysed by nucleoside-diphosphate kinase: ndk.
(3) New starting compound: GDP => dGDP. dGDP + Thioredoxin disulfide + H2O <=> GDP + Thioredoxin (R02019, EC 1.17.4.1). Catalysed by ribonucleoside-diphosphate reductase alpha chain: nrdE; ribonucleoside-diphosphate reductase beta chain: nrdF.
(4) dGDP <=> dGTP. ATP + dGDP <=> ADP + dGTP (R01857, EC 2.7.4.6). Catalysed by nucleoside-diphosphate kinase: ndk.
(5) New starting compound: CDP => dCDP. dCDP + Thioredoxin disulfide + H2O <=> Thioredoxin + CDP (R02024, EC 1.17.4.1). Catalysed by ribonucleoside-diphosphate reductase alpha chain: nrdE; ribonucleoside-diphosphate reductase beta chain: nrdF.
(6) dCDP => dCTP. ATP + dCDP <=> ADP + dCTP (R02326, EC 2.7.4.6). Catalysed by nucleoside-diphosphate kinase: ndk.
(7) New starting compound: UDP => dUDP. dUDP + Thioredoxin disulfide + H2O <=> Thioredoxin + UDP (R02018, EC 1.17.4.1). Catalysed by ribonucleoside-diphosphate reductase alpha chain: nrdE; ribonucleoside-diphosphate reductase beta chain: nrdF.
(8) dUDP => dUTP. ATP + dUDP <=> ADP + dUTP (R02331, EC 2.7.4.6). Catalysed by nucleoside-diphosphate kinase: ndk.

[Adenine ribonucleotide degradation, AMP => Urate (module M00958, partly present)]
(1) AMP => IMP. Reaction R00181. No gene is listed for this step.
(2) IMP => Inosine. IMP + H2O <=> Inosine + Orthophosphate (R01126, EC 3.1.3.5). Catalysed by 5'-nucleotidase: I6J20_06795.
(3) From the substrate of step 1: AMP => Adenosine. AMP + H2O <=> Adenosine + Orthophosphate (R00183, EC 3.1.3.5). Catalysed by 5'-nucleotidase: I6J20_06795.
(4) Adenosine => Inosine. Adenosine + H2O <=> Inosine + Ammonia (R01560, EC 3.5.4.4). Catalysed by purine-nucleoside/S-methyl-5'-thioadenosine phosphorylase / adenosine deaminase: pgeF (I6J20_01780).
(5) Inosine <=> Hypoxanthine. Inosine + Orthophosphate <=> Hypoxanthine + alpha-D-Ribose 1-phosphate (R01863, EC 2.4.2.1). Catalysed by purine-nucleoside phosphorylase: deoD (I6J20_09235); purine-nucleoside/S-methyl-5'-thioadenosine phosphorylase / adenosine deaminase: pgeF.
(6) Hypoxanthine => Xanthine. Reaction R01768 or R01769. No gene is listed for this step.
(7) Xanthine => Urate. Reaction R02103 or R02107. No gene is listed for this step.

[Guanine ribonucleotide degradation, GMP => Urate (module M00959, partly present)]
(1) GMP => Guanosine. GMP + H2O <=> Guanosine + Orthophosphate (R01227, EC 3.1.3.5). Catalysed by 5'-nucleotidase: I6J20_06795.
(2) Guanosine <=> Guanine. Guanosine + Orthophosphate <=> Guanine + alpha-D-Ribose 1-phosphate (R02147, EC 2.4.2.1). Catalysed by purine-nucleoside phosphorylase: deoD; purine-nucleoside/S-methyl-5'-thioadenosine phosphorylase / adenosine deaminase: pgeF.
(3) Guanine => Xanthine. Reaction R01676. No gene is listed for this step.
(4) Xanthine => Urate. Reaction R02103 or R02107. No gene is listed for this step.

[Further reactions]
- D-Ribose 5-phosphate => 5-Phospho-alpha-D-ribose 1-diphosphate. ATP + D-Ribose 5-phosphate <=> AMP + 5-Phospho-alpha-D-ribose 1-diphosphate (R01049, EC 2.7.6.1). Catalysed by ribose-phosphate pyrophosphokinase: I6J20_05705.
- 1-(5'-Phosphoribosyl)-5-amino-4-imidazolecarboxamide <=> 5-Amino-4-imidazolecarboxyamide. 1-(5'-Phosphoribosyl)-5-amino-4-imidazolecarboxamide + Diphosphate <=> 5-Amino-4-imidazolecarboxyamide + 5-Phospho-alpha-D-ribose 1-diphosphate (R04378, EC 2.4.2.7). Catalysed by adenine phosphoribosyltransferase: I6J20_03035.
- AMP => Adenine. AMP + H2O <=> Adenine + D-Ribose 5-phosphate (R00182, EC 3.2.2.4). Catalysed by AMP nucleosidase: amn (I6J20_08920).
- Hypoxanthine => IMP. IMP + Diphosphate <=> Hypoxanthine + 5-Phospho-alpha-D-ribose 1-diphosphate (R01132, EC 2.4.2.8). Catalysed by hypoxanthine phosphoribosyltransferase: hpt (I6J20_11790).
- Adenine <=> Deoxyadenosine. Deoxyadenosine + Orthophosphate <=> Adenine + 2-Deoxy-D-ribose 1-phosphate (R02557, EC 2.4.2.1). Catalysed by purine-nucleoside phosphorylase: deoD.
- dAMP <=> dADP. ATP + dAMP <=> ADP + dADP (R01547, EC 2.7.4.3). Catalysed by adenylate kinase: I6J20_07295.
- dAMP <=> Deoxyadenosine. dAMP + H2O <=> Deoxyadenosine + Orthophosphate (R02088, EC 3.1.3.5). Catalysed by 5'-nucleotidase: I6J20_06795.
- Deoxyinosine <=> Hypoxanthine. Deoxyinosine + Orthophosphate <=> Hypoxanthine + 2-Deoxy-D-ribose 1-phosphate (R02748, EC 2.4.2.1). Catalysed by purine-nucleoside phosphorylase: deoD.
- AMP <=> Adenine. AMP + Diphosphate <=> Adenine + 5-Phospho-alpha-D-ribose 1-diphosphate (R00190, EC 2.4.2.7). Catalysed by adenine phosphoribosyltransferase: I6J20_03035.
- Inosine => Hypoxanthine. Inosine + H2O <=> Hypoxanthine + D-Ribose (R01770, EC 3.2.2.1). Catalysed by purine nucleosidase: I6J20_11870.
- Adenosine => Adenine. Adenosine + H2O <=> Adenine + D-Ribose (R01245, EC 3.2.2.1). Catalysed by purine nucleosidase: I6J20_11870.
- Adenosine <=> Adenine. Adenosine + Orthophosphate <=> Adenine + alpha-D-Ribose 1-phosphate (R01561, EC 2.4.2.1). Catalysed by purine-nucleoside phosphorylase: deoD; purine-nucleoside/S-methyl-5'-thioadenosine phosphorylase / adenosine deaminase: pgeF.
- Xanthine => Xanthosine 5'-phosphate. Xanthosine 5'-phosphate + Diphosphate <=> Xanthine + 5-Phospho-alpha-D-ribose 1-diphosphate (R02142, EC 2.4.2.8). Catalysed by hypoxanthine phosphoribosyltransferase: hpt.
- Xanthosine 5'-phosphate => Xanthosine. Xanthosine 5'-phosphate + H2O <=> Xanthosine + Orthophosphate (R02719, EC 3.1.3.5). Catalysed by 5'-nucleotidase: I6J20_06795.
- Xanthosine => Xanthine. Xanthosine + H2O <=> Xanthine + D-Ribose (R02143, EC 3.2.2.1). Catalysed by purine nucleosidase: I6J20_11870.
- Xanthosine <=> Xanthine. Xanthosine + Orthophosphate <=> Xanthine + alpha-D-Ribose 1-phosphate (R02297, EC 2.4.2.1). Catalysed by purine-nucleoside phosphorylase: deoD.
- Urea => HCO3- + Ammonia. Urea + 2 H2O <=> HCO3- + 2 Ammonia (R13420, EC 3.5.1.5). Catalysed by urease subunit alpha: ureC (I6J20_04965); urease subunit beta: I6J20_04970; urease subunit gamma: I6J20_04975.
- ADP => P1,P4-Bis(5'-adenosyl)tetraphosphate. ADP + ATP <=> Orthophosphate + P1,P4-Bis(5'-adenosyl)tetraphosphate (R00126, EC 2.7.7.53). Catalysed by ATP adenylyltransferase: I6J20_02950.
- ATP => 3',5'-Cyclic AMP. ATP <=> 3',5'-Cyclic AMP + Diphosphate (R00089, EC 4.6.1.1). Catalysed by adenylate cyclase: I6J20_08080.
- ATP => dATP. ATP + Formate <=> dATP + CO2 + H2O (R11634, EC 1.1.98.6). Catalysed by ribonucleoside-triphosphate reductase (formate): I6J20_01425.
- GMP => IMP. IMP + Ammonia + NADP+ <=> GMP + NADPH + H+ (R01134, EC 1.7.1.7). Catalysed by GMP reductase: I6J20_02450.
- Guanosine => Guanine. Guanosine + H2O <=> Guanine + D-Ribose (R01677, EC 3.2.2.1). Catalysed by purine nucleosidase: I6J20_11870.
- Guanine => GMP. GMP + Diphosphate <=> Guanine + 5-Phospho-alpha-D-ribose 1-diphosphate (R01229, EC 2.4.2.8). Catalysed by hypoxanthine phosphoribosyltransferase: hpt.
- dGTP => dGMP. dGTP + H2O <=> dGMP + Diphosphate (R01855, EC 3.6.1.-). Catalysed by XTP/dITP diphosphohydrolase: rdgB (I6J20_00260).
- dGMP <=> Deoxyguanosine. dGMP + H2O <=> Deoxyguanosine + Orthophosphate (R01968, EC 3.1.3.5). Catalysed by 5'-nucleotidase: I6J20_06795.
- dGMP <=> dGDP. ATP + dGMP <=> ADP + dGDP (R02090, EC 2.7.4.8). Catalysed by guanylate kinase: gmk.
- N6-Succino-2-amino-2'-deoxyadenylate => dZMP. N6-Succino-2-amino-2'-deoxyadenylate <=> dZMP + Fumarate (R12851, EC 4.3.2.2). Catalysed by adenylosuccinate lyase: I6J20_12230.
- dZMP => dZDP. dZMP + ATP <=> dZDP + ADP (R12852, EC 2.7.4.8). Catalysed by guanylate kinase: gmk.
- dZDP => dZTP. dZDP + ATP <=> dZTP + ADP (R12853, EC 2.7.4.6). Catalysed by nucleoside-diphosphate kinase: ndk.
- Deoxyguanosine <=> Guanine. Deoxyguanosine + Orthophosphate <=> Guanine + 2-Deoxy-D-ribose 1-phosphate (R01969, EC 2.4.2.1). Catalysed by purine-nucleoside phosphorylase: deoD.
- dGTP => Deoxyguanosine. dGTP + H2O <=> Deoxyguanosine + Triphosphate (R01856, EC 3.1.5.1). Catalysed by dGTPase: I6J20_01230.
- GTP => Guanosine 3'-diphosphate 5'-triphosphate. ATP + GTP <=> AMP + Guanosine 3'-diphosphate 5'-triphosphate (R00429, EC 2.7.6.5). Catalysed by GTP diphosphokinase / guanosine-3',5'-bis(diphosphate) 3'-diphosphatase: I6J20_03040.
- Guanosine 3'-diphosphate 5'-triphosphate <=> Guanosine 3',5'-bis(diphosphate). Guanosine 3'-diphosphate 5'-triphosphate + H2O <=> Guanosine 3',5'-bis(diphosphate) + Orthophosphate (R03409, EC 3.6.1.11, 3.6.1.40). Catalysed by exopolyphosphatase / guanosine-5'-triphosphate,3'-diphosphate pyrophosphatase: I6J20_05645, I6J20_07870.
- Guanosine 3',5'-bis(diphosphate) <=> GDP. Guanosine 3',5'-bis(diphosphate) + H2O <=> GDP + Diphosphate (R00336, EC 3.1.7.2). Catalysed by GTP diphosphokinase / guanosine-3',5'-bis(diphosphate) 3'-diphosphatase: I6J20_03040.
- GTP => 3',5'-Cyclic GMP. GTP <=> 3',5'-Cyclic GMP + Diphosphate (R00434, EC 4.6.1.1). Catalysed by adenylate cyclase: I6J20_08080.
- GTP => dGTP. GTP + Formate <=> dGTP + CO2 + H2O (R11633, EC 1.1.98.6). Catalysed by ribonucleoside-triphosphate reductase (formate): I6J20_01425.
- IDP <=> ITP. ATP + IDP <=> ADP + ITP (R00722, EC 2.7.4.6). Catalysed by nucleoside-diphosphate kinase: ndk.
- ITP => IMP. ITP + H2O <=> IMP + Diphosphate (R00720, EC 3.6.1.66). Catalysed by XTP/dITP diphosphohydrolase: rdgB.
- alpha-D-Ribose 1-phosphate <=> D-Ribose 5-phosphate (R01057, EC 5.4.2.2). Catalysed by phosphoglucomutase: I6J20_00105.
- XTP => Xanthosine 5'-phosphate. XTP + H2O <=> Xanthosine 5'-phosphate + Diphosphate (R02720, EC 3.6.1.66). Catalysed by XTP/dITP diphosphohydrolase: rdgB.
- dIDP <=> dITP. ATP + dIDP <=> ADP + dITP (R03530, EC 2.7.4.6). Catalysed by nucleoside-diphosphate kinase: ndk.
- dITP => 2'-Deoxyinosine 5'-phosphate. dITP + H2O <=> 2'-Deoxyinosine 5'-phosphate + Diphosphate (R03531, EC 3.6.1.66). Catalysed by XTP/dITP diphosphohydrolase: rdgB.
- Sulfate => Adenylyl sulfate. ATP + Sulfate <=> Diphosphate + Adenylyl sulfate (R00529, EC 2.7.7.4). Catalysed by sulfate adenylyltransferase subunit 1: I6J20_11340; sulfate adenylyltransferase subunit 2: I6J20_11335.
- Adenylyl sulfate => P1,P4-Bis(5'-adenosyl)tetraphosphate. Adenylyl sulfate + ATP <=> Sulfate + P1,P4-Bis(5'-adenosyl)tetraphosphate (R01618, EC 2.7.7.53). Catalysed by ATP adenylyltransferase: I6J20_02950.

[Modules complete in this genome]
- De novo purine biosynthesis, PRPP + glutamine => IMP (M00048)
- Adenine ribonucleotide biosynthesis, IMP => ADP,ATP (M00049)
- Guanine ribonucleotide biosynthesis, IMP => GDP,GTP (M00050)
- Deoxyribonucleotide biosynthesis, ADP/GDP/CDP/UDP => dATP/dGTP/dCTP/dUTP (M00053)
- PRPP biosynthesis, ribose-5P => PRPP (M00005)
